Pathway: Long-term depression - Moschus berezovskii (Chinese forest musk deer)
KEGG pathway mbez04730
Organism: Moschus berezovskii (Chinese forest musk deer) (Eukaryotes > Animals > Mammals > Artiodactyla)
The steps and any description are KEGG's general ones. This genome's genes are matched to them by orthology.
Class: Organismal Systems > Nervous system

Interactions and regulation (reference wiring, genes placed by orthology)
* Key: -> activation, -| inhibition, => induced expression, =| repressed expression, --- binding, -+- dissociation, ..> indirect effect, -/- lost interaction, ... state change.
* NOS1 is linked to GUCY1A1 group (GUCY1A1, GUCY1A2, GUCY1B1, 129556545 [GUCY1B]) and HRAS/KRAS/NRAS via Nitric oxide
* HRAS/KRAS/NRAS -> BRAF/RAF1/ARAF
* BRAF/RAF1/ARAF -> MAP2K1/MAP2K2
* MAP2K1/MAP2K2 -> MAPK1/MAPK3
* MAPK1/MAPK3 -> PLA2G4A group (PLA2G4A, PLA2G4B, PLA2G4D, PLA2G4F, PLA2G4E, 129562711 [PLA2G4])
* PLA2G4A group is linked to PRKCA/PRKCB/PRKCG via Arachidonate
* PRKCA/PRKCB/PRKCG is linked to CACNA1A via Calcium cation
* CACNA1A is linked to Calcium cation via PRKCA/PRKCB/PRKCG
* GUCY1A1 group is linked to PRKG1/PRKG2 via 3',5'-Cyclic GMP
* PRKG1/PRKG2 -> PPP1R17
* PPP1R17 -| PPP2R1A group (PPP2R1A, PPP2R1B, PPP2CB, PPP2CA, 129563803 [PPP2R1], 129563804 [PPP2R1], 129539208 [PPP2C], 129564222 [PPP2C])
* PPP2R1A group -| MAP2K1/MAP2K2; MAPK1/MAPK3; PRKCA/PRKCB/PRKCG
* GRID2 is linked to L-Glutamate (relation type not given)
* GRM1 is linked to L-Glutamate (relation type not given)
* GRM1 -> GNA12 group (GNA12, GNAO1, GNAZ, GNAI3, GNAI2, GNAI1, GNAS, GNA13, 129561531 [GNAS]); GNAQ/GNA11
* GNAQ/GNA11 -> PLCB3 group (PLCB3, PLCB4, PLCB1, PLCB2)
* PLCB3 group is linked to PRKCA/PRKCB/PRKCG via Diacylglycerol
* PLCB3 group is linked to ITPR1/ITPR2/ITPR3 via D-myo-Inositol 1,4,5-trisphosphate
* GNA12 group -> PLA2G4A group
* GRIA1/GRIA2/GRIA3 is linked to L-Glutamate (relation type not given)
* GRIA1/GRIA2/GRIA3 -> LYN
* LYN -> PRKCA/PRKCB/PRKCG
* RYR1 is linked to Calcium cation and CACNA1A via PRKCA/PRKCB/PRKCG
* CRH -> CRHR1
* CRHR1 -> GNA12 group
* IGF1 -> IGF1R
* IGF1R -> GNA12 group

Genes
* PRKCA (129544793): protein kinase C alpha type isoform X1 [K02677; EC 2.7.11.13]
* HRAS (129548597): GTPase HRas isoform X1 [K02833]
* PPP2R1A (129546445): serine/threonine-protein phosphatase 2A 65 kDa regulatory subunit A alpha isoform [K03456]
* PPP2R1B (129554318): serine/threonine-protein phosphatase 2A 65 kDa regulatory subunit A beta isoform [K03456]
* 129563803: serine/threonine-protein phosphatase 2A 65 kDa regulatory subunit A alpha isoform-like [K03456]
* 129563804: serine/threonine-protein phosphatase 2A 65 kDa regulatory subunit A alpha isoform-like [K03456]
* CACNA1A (129559399): voltage-dependent P/Q-type calcium channel subunit alpha-1A [K04344]
* GNA12 (129545783): guanine nucleotide-binding protein subunit alpha-12 isoform X1 [K04346]
* BRAF (129552712): serine/threonine-protein kinase B-raf isoform X1 [K04365; EC 2.7.11.1]
* RAF1 (129547721): RAF proto-oncogene serine/threonine-protein kinase isoform X1 [K04366; EC 2.7.11.1]
* MAP2K1 (129562372): dual specificity mitogen-activated protein kinase kinase 1 isoform X1 [K04368; EC 2.7.12.2]
* MAP2K2 (129558523): dual specificity mitogen-activated protein kinase kinase 2 [K04369; EC 2.7.12.2]
* MAPK1 (129542485): mitogen-activated protein kinase 1 [K04371; EC 2.7.11.24]
* MAPK3 (129545501): mitogen-activated protein kinase 3 [K04371; EC 2.7.11.24]
* 129539208: serine/threonine-protein phosphatase 2A catalytic subunit beta isoform-like [K04382; EC 3.1.3.16]
* PPP2CB (129549379): serine/threonine-protein phosphatase 2A catalytic subunit beta isoform [K04382; EC 3.1.3.16]
* PPP2CA (129558414): serine/threonine-protein phosphatase 2A catalytic subunit alpha isoform [K04382; EC 3.1.3.16]
* 129564222: serine/threonine-protein phosphatase 2A catalytic subunit alpha isoform-like [K04382; EC 3.1.3.16]
* GNAO1 (129547086): guanine nucleotide-binding protein G(o) subunit alpha isoform X1 [K04534]
* GNAZ (129542486): guanine nucleotide-binding protein G(z) subunit alpha [K04535]
* CRHR1 (129544520): corticotropin releasing hormone receptor 1 [K04578]
* GRM1 (129561218): metabotropic glutamate receptor 1 [K04603]
* GNAI3 (129541702): guanine nucleotide-binding protein G(i) subunit alpha-3 [K04630]
* GNAI2 (129547858): guanine nucleotide-binding protein G(i) subunit alpha-2 [K04630]
* GNAI1 (129552346): guanine nucleotide-binding protein G(i) subunit alpha-1 [K04630]
* GNAS (129561499): guanine nucleotide-binding protein G(s) subunit alpha isoforms short isoform X1 [K04632]
* 129561531: neuroendocrine secretory protein 55 [K04632]
* GNAQ (129556766): guanine nucleotide-binding protein G(q) subunit alpha [K04634]
* GNA11 (129558678): guanine nucleotide-binding protein subunit alpha-11 [K04635]
* GNA13 (129544787): guanine nucleotide-binding protein subunit alpha-13 [K04639]
* ITPR1 (129548039): inositol 1,4,5-trisphosphate receptor type 1 [K04958]
* ITPR2 (129536224): inositol 1,4,5-trisphosphate receptor type 2 isoform X1 [K04959]
* ITPR3 (129543844): inositol 1,4,5-trisphosphate receptor type 3 isoform X1 [K04960]
* RYR1 (129546860): ryanodine receptor 1 isoform X1 [K04961]
* IGF1R (129550230): insulin-like growth factor 1 receptor isoform X1 [K05087; EC 2.7.10.1]
* GRIA1 (129559020): glutamate receptor 1 isoform X1 [K05197]
* GRIA2 (129542260): glutamate receptor 2 [K05198]
* GRIA3 (129564201): glutamate receptor 3 [K05199]
* GRID2 (129561952): glutamate receptor delta-2 subunit [K05207]
* CRH (129560509): corticotropin-releasing hormone [K05256]
* IGF1 (129535856): insulin-like growth factor I isoform X1 [K05459]
* LYN (129559856): tyrosine-protein kinase Lyn isoform X1 [K05854; EC 2.7.10.2]
* PLCB3 (129548814): 1-phosphatidylinositol 4,5-bisphosphate phosphodiesterase beta-3 isoform X1 [K05858; EC 3.1.4.11]
* PLCB4 (129556526): 1-phosphatidylinositol 4,5-bisphosphate phosphodiesterase beta-4 isoform X1 [K05858; EC 3.1.4.11]
* PLCB1 (129556560): 1-phosphatidylinositol 4,5-bisphosphate phosphodiesterase beta-1 isoform X1 [K05858; EC 3.1.4.11]
* PLCB2 (129563187): 1-phosphatidylinositol 4,5-bisphosphate phosphodiesterase beta-2 isoform X1 [K05858; EC 3.1.4.11]
* PRKG1 (129555589): cGMP-dependent protein kinase 1 isoform X1 [K07376; EC 2.7.11.12]
* KRAS (129537164): GTPase KRas isoform X1 [K07827]
* NRAS (129541808): GTPase NRas [K07828]
* PPP1R17 (129552074): protein phosphatase 1 regulatory subunit 17 [K08067]
* ARAF (129564326): serine/threonine-protein kinase A-Raf isoform X1 [K08845; EC 2.7.11.1]
* GUCY1A1 (129542425): guanylate cyclase soluble subunit alpha-1 [K12318; EC 4.6.1.2]
* GUCY1A2 (129554286): guanylate cyclase soluble subunit alpha-2 [K12318; EC 4.6.1.2]
* GUCY1B1 (129542528): guanylate cyclase soluble subunit beta-1 isoform X1 [K12319; EC 4.6.1.2]
* 129556545: LOW QUALITY PROTEIN: guanylate cyclase soluble subunit beta-2-like [K12319; EC 4.6.1.2]
* NOS1 (129542907): nitric oxide synthase, brain isoform X1 [K13240; EC 1.14.13.39]
* PLA2G4A (129551278): cytosolic phospholipase A2 [K16342; EC 3.1.1.4]
* PLA2G4B (129562601): cytosolic phospholipase A2 beta [K16342; EC 3.1.1.4]
* 129562711: cytosolic phospholipase A2-like [K16342; EC 3.1.1.4]
* PLA2G4D (129563204): cytosolic phospholipase A2 delta [K16342; EC 3.1.1.4]
* PLA2G4F (129563217): cytosolic phospholipase A2 zeta [K16342; EC 3.1.1.4]
* PLA2G4E (129563236): cytosolic phospholipase A2 epsilon [K16342; EC 3.1.1.4]
* PRKG2 (129561781): cGMP-dependent protein kinase 2 [K19477; EC 2.7.11.12]
* PRKCB (129545462): protein kinase C beta type isoform X1 [K19662; EC 2.7.11.13]
* PRKCG (129546400): protein kinase C gamma type [K19663; EC 2.7.11.13]
